Organism: Drosophila melanogaster

Inferred computationally, by protein orthology, from the curated human pathway; names of forms and residue numbers follow that pathway's proteins.

Steps in order:

Reaction 1: GALNT3 transfers GalNAc to FGF23
Inputs: bnl(25-251) + UDP-GalNAc
Outputs: bnl(25-251) {O-(N-acetylamino)galactosyl-L-threonine at 178} + UDP
Compartment: Golgi lumen
Catalysed by: GALNT3 (Pgant1) [Golgi membrane], polypeptide N-acetylgalactosaminyltransferase activity (EC 2.4.1.41)
Where:
  UDP-GalNAc = UDP-N-acetyl-D-galactosamine(2-)
PMID: 16638743
Leads to: step 2

Reaction 2: GalNAc-T178-FGF23(25-251) translocates from Golgi lumen to extracellular region
Inputs: bnl(25-251) {O-(N-acetylamino)galactosyl-L-threonine at 178} [Golgi lumen]
Outputs: bnl(25-251) {O-(N-acetylamino)galactosyl-L-threonine at 178} [extracellular region]
PMID: 16638743
Leads to: step 3

Reaction 3: FGFR3c binds to FGF
Inputs: 2 bnl(31-206) [extracellular region] + HS [extracellular region] + 2 Homologues of FGFR3c [plasma membrane]
Outputs: FGFR3c homodimer bound to FGF [plasma membrane]
Activated by: HS [extracellular region]
Where:
  HS = heparan sulfate
  Homologues of FGFR3c = any of FGFR3c (htl), FGFR3c (btl)
  FGFR3c homodimer bound to FGF = complex of 2 bnl(31-206), FGFR3c homodimer, HS
  FGFR3c homodimer = complex of 2 Homologues of FGFR3c
PMID: 15863029, 24216509, 16597617, 1556106
Leads to: step 4

Reaction 4: Autocatalytic phosphorylation of FGFR3c
Inputs: FGFR3c homodimer bound to FGF [plasma membrane] + 12 ATP [cytosol]
Outputs: Activated FGFR3c homodimer [plasma membrane] + 12 ADP [cytosol]
Catalysed by: FGFR3c homodimer bound to FGF [plasma membrane], protein tyrosine kinase activity (EC 2.7.10.2)
Where:
  Activated FGFR3c homodimer = complex of 2 bnl(31-206), 2 Homologues of p-6Y-FGFR3c, HS
  Homologues of p-6Y-FGFR3c = any of p-6Y-FGFR3c (htl), p-6Y-FGFR3c (btl)
  p-6Y-FGFR3c (htl): with O4'-phospho-L-tyrosine at 577, O4'-phospho-L-tyrosine at 647, O4'-phospho-L-tyrosine at 648, O4'-phospho-L-tyrosine at 724, O4'-phospho-L-tyrosine at 760, O4'-phospho-L-tyrosine at 770
  p-6Y-FGFR3c (btl): with O4'-phospho-L-tyrosine at 577, O4'-phospho-L-tyrosine at 647, O4'-phospho-L-tyrosine at 648, O4'-phospho-L-tyrosine at 724, O4'-phospho-L-tyrosine at 760, O4'-phospho-L-tyrosine at 770
PMID: 8622701, 1656221, 11294897, 1379698
Leads on, in another pathway, to: Activated FGFR3 binds FRS2; Activated FGFR3 binds SHC1; Activated FGFR3 binds PLCG1; Activated FGFR3 binds FRS3

Participating genes (4): Pgant1, bnl, btl, htl

Pathway: FGFR3c ligand binding and activation
Reactome R-DME-190372; GO: fibroblast growth factor receptor signaling pathway (GO:0008543)

Part of: FGFR3 ligand binding and activation

PMID: 16597617